Pathway: Other glycan degradation - Pseudolysobacter antarcticus
KEGG pathway xbc00511
Organism: Pseudolysobacter antarcticus (Prokaryotes > Bacteria > other Gammaproteobacteria > Pseudolysobacter)
The steps and any description are KEGG's general ones. This genome's genes are matched to them by orthology.
Only part of this genome's gene assignments is listed here.
Class: Metabolism > Glycan biosynthesis and metabolism

[Genes]
  ELE36_04810: carbohydrate-binding protein [K12373; EC 3.2.1.52]
